A KEGG organism pathway
Organism: Opisthorchis viverrini (Southeast Asian liver fluke) (Eukaryotes > Animals > other Protostomes > Flatworms)
Genes are placed on KEGG's reference pathway by orthology. The organism may not use every step.
Only part of this genome's gene assignments is listed here.

[Interactions and regulation (reference wiring, genes placed by orthology)]
* T265_10681 [LAMA1_2]/T265_11551 [LAMB1]/T265_15345 [LAMC1] activates T265_01999 [ITGA7].
* T265_00078 [COL1A] group (T265_00078 [COL1A], T265_02612 [COL4A], T265_10681 [LAMA1_2], T265_11551 [LAMB1], T265_15345 [LAMC1]) activates T265_01999 [ITGA7]/T265_03975 [ITGA8]/T265_10413 [ITGA8].
* T265_01999 [ITGA7]/T265_03975 [ITGA8]/T265_10413 [ITGA8] activates T265_01131 [FLNA]/T265_02321 [FLNA], T265_02869 [ACTN1_4]/T265_07209 [ACTN1_4] and the complex of T265_00826 [PARV]/T265_04494 [PARV] + T265_00664 [ILK].
* T265_01131 [FLNA]/T265_02321 [FLNA] activates T265_00570 [ACTB_G1] group (T265_00570 [ACTB_G1], T265_00571 [ACTB_G1], T265_00572 [ACTB_G1], T265_05522 [ACTB_G1], T265_09499 [ACTB_G1], T265_09500 [ACTB_G1], T265_09501 [ACTB_G1], T265_09602 [ACTB_G1], T265_09603 [ACTB_G1], T265_11028 [ACTB_G1], T265_15320 [ACTB_G1]).
* The complex of T265_00826 [PARV]/T265_04494 [PARV] + T265_00664 [ILK] activates T265_00570 [ACTB_G1] group.
* T265_02869 [ACTN1_4]/T265_07209 [ACTN1_4] activates T265_00570 [ACTB_G1] group.
* T265_00664 [ILK] inhibits T265_14531 [GSK3B] by phosphorylation.
* T265_00664 [ILK] activates T265_00529 [AKT] by phosphorylation.
* T265_00529 [AKT] activates T265_09902 [MTOR] by phosphorylation.
* T265_14531 [GSK3B] inhibits T265_06630 [CTNNB1] by phosphorylation.
* T265_11555 [RAC1]/T265_15799 [RAC1] indirectly activates T265_00570 [ACTB_G1] group.
* T265_00829 [CDC42] indirectly activates T265_00570 [ACTB_G1] group.
* T265_11834 [PIK3CA_B_D] indirectly activates T265_00529 [AKT].

[Genes]
* T265_11834: hypothetical protein [K00922; EC 2.7.1.153]
* T265_06630: hypothetical protein [K02105]
* T265_14531: hypothetical protein [K03083; EC 2.7.11.26]
* T265_04554: hypothetical protein [K04361; EC 2.7.10.1]
* T265_07922: hypothetical protein [K04361; EC 2.7.10.1]
* T265_12870: hypothetical protein [K04361; EC 2.7.10.1]
* T265_13536: hypothetical protein [K04361; EC 2.7.10.1]
* T265_11555: hypothetical protein [K04392]
* T265_15799: hypothetical protein [K04392]
* T265_00829: hypothetical protein [K04393]
* T265_01131: hypothetical protein [K04437]
* T265_02321: hypothetical protein [K04437]
* T265_00529: hypothetical protein [K04456; EC 2.7.11.1]
* T265_15345: hypothetical protein [K05635]
* T265_11551: hypothetical protein [K05636]
* T265_10681: hypothetical protein [K05637]
* T265_00570: hypothetical protein [K05692]
* T265_00571: hypothetical protein [K05692]
* T265_00572: hypothetical protein [K05692]
* T265_05522: hypothetical protein [K05692]
* T265_09499: hypothetical protein [K05692]
* T265_09500: hypothetical protein [K05692]
* T265_09501: hypothetical protein [K05692]
* T265_09602: hypothetical protein [K05692]
* T265_09603: hypothetical protein [K05692]
* T265_11028: hypothetical protein [K05692]
* T265_15320: hypothetical protein [K05692]
* T265_02869: hypothetical protein [K05699]
* T265_07209: hypothetical protein [K05699]
* T265_00078: hypothetical protein [K06236]
* T265_02612: hypothetical protein [K06237]
* T265_00664: hypothetical protein [K06272; EC 2.7.11.1]
* T265_00826: hypothetical protein [K06275]
* T265_04494: hypothetical protein [K06275]
* T265_01999: hypothetical protein [K06583]
* T265_03975: hypothetical protein [K06584]
* T265_10413: hypothetical protein [K06584]
* T265_09902: hypothetical protein [K07203; EC 2.7.11.1]

This pathway is Integrin signaling - Opisthorchis viverrini (Southeast Asian liver fluke).
KEGG pathway ovi04518
